RNA processing > pre-mRNA splicing > spliceosome-associated non-snRNP factor activities > splicing factor (SR30/34)
Lotus japonicus, MapMan bin assignment (PLAZA 5.0)

Identifier: 16.2.6.1
Parent bin: RNA processing > pre-mRNA splicing > spliceosome-associated non-snRNP factor activities

Genes assigned to this bin (4):
Lj1g0022657 Lj2g0027128 Lj5g0006745 Lj1g0006120
